# One carbon pool by folate - Candidatus Bipolaricaulis sibiricus
KEGG pathway bih00670
Organism: Candidatus Bipolaricaulis sibiricus (Prokaryotes > Bacteria > Bacteria incertae sedis > Bipolaricaulis)
Projected from a reference pathway through KEGG orthologs, so not all of it need apply to this organism.
Class: Metabolism > Metabolism of cofactors and vitamins

## C1-unit interconversion, prokaryotes (module M00140, complete in this genome)
(1) Tetrahydrofolate <=> 5,10-Methylenetetrahydrofolate. 5,10-Methylenetetrahydrofolate + Glycine + H2O <=> Tetrahydrofolate + L-Serine (R00945, EC 2.1.2.1). Catalysed by glycine hydroxymethyltransferase: BIP78_1041.
(2) 5,10-Methylenetetrahydrofolate <=> 5,10-Methenyltetrahydrofolate. 5,10-Methylenetetrahydrofolate + NADP+ <=> 5,10-Methenyltetrahydrofolate + NADPH (R01220, EC 1.5.1.5). Catalysed by methylenetetrahydrofolate dehydrogenase (NADP+) / methenyltetrahydrofolate cyclohydrolase: BIP78_1543.
(3) 5,10-Methenyltetrahydrofolate <=> 10-Formyltetrahydrofolate. 5,10-Methenyltetrahydrofolate + H2O <=> 10-Formyltetrahydrofolate + H+ (R01655, EC 3.5.4.9). Catalysed by methylenetetrahydrofolate dehydrogenase (NADP+) / methenyltetrahydrofolate cyclohydrolase: BIP78_1543.
(4) 10-Formyltetrahydrofolate <=> Tetrahydrofolate. Tetrahydrofolate + Formate + ATP <=> ADP + Orthophosphate + 10-Formyltetrahydrofolate (R00943, EC 6.3.4.3). Catalysed by formate--tetrahydrofolate ligase: BIP78_1542.

## Methionine degradation (module M00035, partly present)
(1) L-Methionine => S-Adenosyl-L-methionine. Orthophosphate + Diphosphate + S-Adenosyl-L-methionine <=> ATP + L-Methionine + H2O (R00177, EC 2.5.1.6). Catalysed by S-adenosylmethionine synthetase: BIP78_0706.
(2) S-Adenosyl-L-methionine => S-Adenosyl-L-homocysteine. Reaction R04858. No gene is listed for this step.
(3) S-Adenosyl-L-homocysteine => L-Homocysteine. S-Adenosyl-L-homocysteine + H2O <=> Adenosine + L-Homocysteine (R00192, EC 3.13.2.1). Catalysed by adenosylhomocysteinase: BIP78_1115.
(4) L-Serine + L-Homocysteine => L-Cystathionine. Reaction R01290. No gene is listed for this step.

## Further reactions
- 5,10-Methylenetetrahydrofolate <=> Tetrahydrofolate. 5,10-Methylenetetrahydrofolate + dUMP + NADPH + H+ <=> Tetrahydrofolate + dTMP + NADP+ (R06613, EC 2.1.1.148). Catalysed by thymidylate synthase (FAD): BIP78_1420.
- Folinic acid => 5,10-Methenyltetrahydrofolate. ATP + Folinic acid + H+ <=> ADP + Orthophosphate + 5,10-Methenyltetrahydrofolate (R02301, EC 6.3.3.2). Catalysed by glutamate formiminotransferase / 5-formyltetrahydrofolate cyclo-ligase: BIP78_1563.
- 5-Formiminotetrahydrofolate <=> Tetrahydrofolate. 5-Formiminotetrahydrofolate + L-Glutamate <=> Tetrahydrofolate + N-Formimino-L-glutamate (R02287, EC 2.1.2.5). Catalysed by glutamate formiminotransferase / 5-formyltetrahydrofolate cyclo-ligase: BIP78_1563.
- Folinic acid => Tetrahydrofolate. Folinic acid + L-Glutamate <=> Tetrahydrofolate + N-Formyl-L-glutamate (R03189, EC 2.1.2.5). Catalysed by glutamate formiminotransferase / 5-formyltetrahydrofolate cyclo-ligase: BIP78_1563.

## Other genes on the map
- BIP78_0515: Glycine dehydrogenase [decarboxylating] (glycine cleavage system P1 protein) [K00282; EC 1.4.4.2]
- BIP78_0514: Glycine dehydrogenase [decarboxylating] (glycine cleavage system P2 protein) [K00283; EC 1.4.4.2]
- BIP78_1474: Dihydrolipoamide dehydrogenase of pyruvate dehydrogenase complex [K00382; EC 1.8.1.4]
- BIP78_0516: Glycine cleavage system H protein [K02437]

## Modules complete in this genome
- C1-unit interconversion, prokaryotes (M00140)
